# Nucleocytoplasmic transport - Numida meleagris (helmeted guineafowl)
KEGG pathway nmel03013
Organism: Numida meleagris (helmeted guineafowl) (Eukaryotes > Animals > Birds > Galliformes)
Projected from a reference pathway through KEGG orthologs, so not all of it need apply to this organism.
Class: Genetic Information Processing > Translation

Genes
- AAAS (110390903): aladin [K14320]
- NUP42 (110393071): nucleoporin-like protein 2 [K14321]
- 110393476: nucleoporin-like protein 2 [K14321]
- 110394943: nucleoporin-like protein 2 [K14321]
- GLE1 (110407081): nucleoporin GLE1 [K18723]
- 110408494: ATP-dependent RNA helicase DDX19B isoform X1 [K18655; EC 5.6.2.7]
- RAE1 (110408084): mRNA export factor isoform X1 [K14298]
- NUP98 (110392115): nuclear pore complex protein Nup98-Nup96 isoform X1 [K14297]
- NUP214 (110406738): nuclear pore complex protein Nup214 isoform X1 [K14317]
- NUP88 (110407756): nuclear pore complex protein Nup88 [K14318]
- 110407092: E3 SUMO-protein ligase RanBP2-like [K12172; EC 2.3.2.-]
- RANGAP1 (110392274): ran GTPase-activating protein 1 [K14319]
- UBE2I (110405653): SUMO-conjugating enzyme UBC9 [K10577]
- 110397647: small ubiquitin-related modifier 3 [K12160]
- SUMO1 (110399558): small ubiquitin-related modifier 1 [K12160]
- SUMO2 (110407240): small ubiquitin-related modifier 2 [K12160]
- NUP160 (110401475): nuclear pore complex protein Nup160 isoform X1 [K14303]
- NUP85 (110407519): nuclear pore complex protein Nup85 isoform X1 [K14304]
- SEC13 (110405040): protein SEC13 homolog [K14004]
- NUP107 (110392784): nuclear pore complex protein Nup107 [K14301]
- NUP133 (110395518): nuclear pore complex protein Nup133 isoform X1 [K14300]
- SEH1L (110394131): nucleoporin SEH1 isoform X1 [K14299]
- NUP43 (110396579): nucleoporin Nup43 [K14305]
- NUP37 (110393959): nucleoporin Nup37 [K14302]
- AHCTF1 (110396474): protein ELYS [K25129]
- NUP62CL (110403031): nucleoporin-62 C-terminal-like protein [K14306]
- NUP58 (110389201): nucleoporin p58/p45 isoform X1 [K14307]
- NUP54 (110397648): nucleoporin p54 isoform X1 [K14308]
- NUP205 (110406270): nuclear pore complex protein Nup205 [K14310]
- NUP188 (110407074): nucleoporin NUP188 homolog isoform X1 [K14311]
- NUP155 (110389332): nuclear pore complex protein Nup155 [K14312]
- NUP93 (110404594): nuclear pore complex protein Nup93 isoform X1 [K14309]
- NUP35 (110399904): nucleoporin NUP53 isoform X1 [K14313]
- NDC1 (110402384): nucleoporin NDC1 isoform X1 [K14315]
- NUP210L (110387904): nuclear pore membrane glycoprotein 210-like isoform X1 [K14314]
- NUP210 (110404721): nuclear pore membrane glycoprotein 210 [K14314]
- POM121 (110407903): nuclear envelope pore membrane protein POM 121 [K14316]
- TMEM33 (110397522): transmembrane protein 33 [K20724]
- TPR (110402363): nucleoprotein TPR isoform X1 [K09291]
- NUP50 (110397034): nuclear pore complex protein Nup50 [K14295]
- NUP153 (110393053): nuclear pore complex protein Nup153 isoform X1 [K14296]
- SENP2 (110397516): sentrin-specific protease 2 isoform X1 [K03345; EC 3.4.22.68]
- KPNA1 (110398705): importin subunit alpha-5 [K23940]
- KPNA7 (110405736): importin subunit alpha-8 [K15043]
- KPNA2 (110407161): importin subunit alpha-1 [K15043]
- KPNA3 (110387841): importin subunit alpha-4 isoform X1 [K23583]
- KPNA4 (110397550): importin subunit alpha-3 [K23583]
- KPNA6 (110387349): importin subunit alpha-7 isoform X1 [K15042]
- KPNA5 (110396630): importin subunit alpha-6 isoform X1 [K15042]
- KPNB1 (110388529): importin subunit beta-1 [K14293]
- TNPO1 (110390215): transportin-1 [K18752]
- TNPO2 (110391195): transportin-2 [K18727]
- TNPO3 (110392184): transportin-3 isoform X1 [K15436]
- IPO5 (110408029): importin-5 [K20222]
- IPO7 (110401334): importin-7 [K20223]
- IPO8 (110395100): importin-8 [K18755]
- IPO9 (110388135): importin-9 [K20224]
- IPO11 (110389625): importin-11 isoform X1 [K25201]
- IPO13 (110402245): importin-13 [K25202]
- SNUPN (110403803): snurportin-1 [K13151]
- XPO1 (110395522): exportin-1 [K14290]
- CSE1L (110408234): exportin-2 [K18423]
- XPOT (110392744): exportin-T [K14288]
- XPO4 (110389366): exportin-4 [K25203]
- XPO5 (110395555): exportin-5 isoform X1 [K14289]
- XPO6 (110405745): exportin-6 isoform X1 [K25204]
- XPO7 (110387084): exportin-7 isoform X1 [K18460]
- RANBP17 (110405497): ran-binding protein 17 [K24115]
- RAN (110406273): GTP-binding nuclear protein Ran [K07936]
- EEF1A1 (110396939): elongation factor 1-alpha 1 [K03231]
- EEF1A2 (110408419): elongation factor 1-alpha 2 [K03231]
- PHAX (110389942): phosphorylated adapter RNA export protein [K14291]
- NCBP1 (110389486): nuclear cap-binding protein subunit 1 [K12882]
- NCBP2 (110397344): nuclear cap-binding protein subunit 2 [K12883]
- 110403173: nuclear cap-binding protein subunit 2 [K12883]
- NMD3 (110398400): 60S ribosomal export protein NMD3 [K07562]
- RBM8A (110391845): RNA-binding protein 8A [K12876]
- MAGOH (110402530): protein mago nashi homolog [K12877]
- CASC3 (110388664): protein CASC3 [K14323]
- EIF4A3 (110396048): eukaryotic initiation factor 4A-III [K13025; EC 5.6.2.7]
- SAP18 (110389345): histone deacetylase complex subunit SAP18 [K14324]
- RNPS1 (110406093): RNA-binding protein with serine-rich domain 1 [K14325]
- PNN (110400912): pinin [K13114]
- ALYREF (110407220): THO complex subunit 4 [K12881]
- UPF1 (110388864): regulator of nonsense transcripts 1 isoform X1 [K14326; EC 5.6.2.5, 5.6.2.3]
- UPF2 (110392259): regulator of nonsense transcripts 2 isoform X1 [K14327]
- UPF3B (110403182): regulator of nonsense transcripts 3B [K14328]
- UPF3A (110407158): regulator of nonsense transcripts 3A isoform X1 [K14328]
- NXT2 (110403015): NTF2-related export protein 2 [K14285]
- SRRM1 (110387512): serine/arginine repetitive matrix protein 1 isoform X1 [K13171]
- PYM1 (110392030): partner of Y14 and mago [K14294]
- THOC1 (110393618): THO complex subunit 1 isoform X1 [K12878]
- THOC2 (110403120): THO complex subunit 2 isoform X1 [K12879]
- THOC5 (110406431): THO complex subunit 5 homolog isoform X1 [K13174]
- THOC6 (110391886): THO complex subunit 6 homolog [K13175]
- THOC7 (110405065): THO complex subunit 7 homolog [K13176]
- THOC3 (110405367): THO complex subunit 3 [K12880]
